EMBL GEMs Desulfamplus magnetovallimortis: Nucleotide Metabolism
Organism: Desulfamplus magnetovallimortis
4 reactions and 5 genes.
The model file names no subsystems; reactions are grouped by the subsystem or pathway that their identifiers have in BiGG, VMH, KEGG or MetaCyc, so a group may be only a fragment of its pathway.

- AMP + Inorganic triphosphate <=> ADP + Diphosphate in the cytosol. Adenylate kinase (Inorganic triphosphate) (EC 2.7.4.3), encoded by WP_080797518.1.
- CMP + H+ + H2O => Ammonium + UMP in the cytosol. CMP deaminase (EC 3.5.4.12), encoded by WP_080806142.1.
- ATP + Ammonium + UTP => ADP + CTP + 2 H+ + Phosphate in the cytosol. CTP synthase  NH3 (EC 6.3.4.2), encoded by WP_080803608.1.
- H+ + H2O + 5-Methylcytosine <=> Ammonium + Thymine in the cytosol. 5-Methylcytosine aminohydrolase (EC 3.5.4.1), encoded by WP_080804581.1 or WP_080805305.1.